DNA replication in Chara braunii

Class: Genetic information processing. Proteins placed by automatic annotation (unreviewed entries).

Member: ribonucleoside-diphosphate reductase (EC 1.17.4.1). Genes: CBR_g52642 (A0A388MAL3)
  a 2'-deoxyribonucleoside 5'-diphosphate + [thioredoxin]-disulfide + H2O = a ribonucleoside 5'-diphosphate + [thioredoxin]-dithiol [RHEA:23252]
